Pathway: Pinene, camphor and geraniol degradation - Limnohabitans sp. 63ED37-2
KEGG pathway lih00907
Organism: Limnohabitans sp. 63ED37-2 (Prokaryotes > Bacteria > Betaproteobacteria > Limnohabitans)
The steps and any description are KEGG's general ones. This genome's genes are matched to them by orthology.
Class: Metabolism > Metabolism of terpenoids and polyketides

[Reactions]
  Geranoyl-CoA => 3-(4-Methylpent-3-en-1-yl)pent-2-enedioyl-CoA. ATP + Geranoyl-CoA + HCO3- <=> ADP + Orthophosphate + 3-(4-Methylpent-3-en-1-yl)pent-2-enedioyl-CoA (R03494, EC 6.4.1.5). Catalysed by geranyl-CoA carboxylase alpha subunit: accA1_1 (L63ED372_00596); geranyl-CoA carboxylase beta subunit: L63ED372_00600.
  3-(4-Methylpent-3-en-1-yl)pent-2-enedioyl-CoA => 3-Hydroxy-3-(4-methylpent-3-en-1-yl)glutaryl-CoA. 3-Hydroxy-3-(4-methylpent-3-en-1-yl)glutaryl-CoA <=> 3-(4-Methylpent-3-en-1-yl)pent-2-enedioyl-CoA + H2O (R03493, EC 4.2.1.57). Catalysed by isohexenylglutaconyl-CoA hydratase: paaF_2 (L63ED372_00597).
  3-Hydroxy-3-(4-methylpent-3-en-1-yl)glutaryl-CoA => 7-Methyl-3-oxo-6-octenoyl-CoA. 3-Hydroxy-3-(4-methylpent-3-en-1-yl)glutaryl-CoA <=> 7-Methyl-3-oxo-6-octenoyl-CoA + Acetate (R08090, EC 4.1.3.4). Catalysed by hydroxymethylglutaryl-CoA lyase: yngG_1 (L63ED372_00077), yngG_2 (L63ED372_03187).
  7-Methyl-3-oxo-6-octenoyl-CoA => 5-Methylhex-4-enoyl-CoA. 7-Methyl-3-oxo-6-octenoyl-CoA + CoA <=> 5-Methylhex-4-enoyl-CoA + Acetyl-CoA (R08091, EC 2.3.1.16). Catalysed by acetyl-CoA acyltransferase: fadA_2 (L63ED372_01389).
  (2E)-5-Methylhexa-2,4-dienoyl-CoA => 3-Hydroxy-5-methylhex-4-enoyl-CoA. (2E)-5-Methylhexa-2,4-dienoyl-CoA + H2O <=> 3-Hydroxy-5-methylhex-4-enoyl-CoA (R08093, EC 4.2.1.17). Catalysed by 3-hydroxyacyl-CoA dehydrogenase / enoyl-CoA hydratase / 3-hydroxybutyryl-CoA epimerase: fadB_1 (L63ED372_00605).
  3-Hydroxy-5-methylhex-4-enoyl-CoA => 5-Methyl-3-oxo-4-hexenoyl-CoA. 3-Hydroxy-5-methylhex-4-enoyl-CoA + NAD+ <=> 5-Methyl-3-oxo-4-hexenoyl-CoA + NADH + H+ (R08094, EC 1.1.1.35). Catalysed by 3-hydroxyacyl-CoA dehydrogenase / enoyl-CoA hydratase / 3-hydroxybutyryl-CoA epimerase: fadB_1.
  5-Methyl-3-oxo-4-hexenoyl-CoA => 3-Methylcrotonyl-CoA. 5-Methyl-3-oxo-4-hexenoyl-CoA + CoA <=> 3-Methylcrotonyl-CoA + Acetyl-CoA (R08095, EC 2.3.1.16). Catalysed by acetyl-CoA acyltransferase: fadA_2.
  cis-2-Methyl-5-isopropylhexa-2,5-dienoyl-CoA => 3-Hydroxy-2,6-dimethyl-5-methylene-heptanoyl-CoA. cis-2-Methyl-5-isopropylhexa-2,5-dienoyl-CoA + H2O <=> 3-Hydroxy-2,6-dimethyl-5-methylene-heptanoyl-CoA (R06411, EC 4.2.1.17). Catalysed by 3-hydroxyacyl-CoA dehydrogenase / enoyl-CoA hydratase / 3-hydroxybutyryl-CoA epimerase: fadB_1.
  trans-2-Methyl-5-isopropylhexa-2,5-dienoyl-CoA => 3-Hydroxy-2,6-dimethyl-5-methylene-heptanoyl-CoA. trans-2-Methyl-5-isopropylhexa-2,5-dienoyl-CoA + H2O <=> 3-Hydroxy-2,6-dimethyl-5-methylene-heptanoyl-CoA (R06412, EC 4.2.1.17). Catalysed by 3-hydroxyacyl-CoA dehydrogenase / enoyl-CoA hydratase / 3-hydroxybutyryl-CoA epimerase: fadB_1.
  Links (R)-(+)-Citronellal and Citronellate. (R)-(+)-Citronellal + NAD+ + H2O <=> Citronellate + NADH + H+ (R08087, EC 1.2.1.-). Catalysed by citronellol/citronellal dehydrogenase: fadH_1 (L63ED372_00601).
  Citronellyl-CoA => Geranoyl-CoA. Citronellyl-CoA + Acceptor <=> Geranoyl-CoA + Reduced acceptor (R08089, EC 1.3.99.-). Catalysed by citronellyl-CoA dehydrogenase: acdA_3 (L63ED372_00598).
  Links (S)-(-)-Citronellal and Citronellate. (S)-(-)-Citronellal + NAD+ + H2O <=> Citronellate + NADH + H+ (R08096, EC 1.2.1.-). Catalysed by citronellol/citronellal dehydrogenase: fadH_1.
  Links beta-Citronellol and (R)-(+)-Citronellal. beta-Citronellol + NAD+ <=> (R)-(+)-Citronellal + NADH + H+ (R10125, EC 1.1.1.-). Catalysed by citronellol/citronellal dehydrogenase: fadH_1.
  Links (-)-Citronellol and (S)-(-)-Citronellal. (-)-Citronellol + NAD+ <=> (S)-(-)-Citronellal + NADH + H+ (R10126, EC 1.1.1.-). Catalysed by citronellol/citronellal dehydrogenase: fadH_1.
